# Homologous recombination - Pseudomonas sp. StFLB209
KEGG pathway pses03440
Organism: Pseudomonas sp. StFLB209 (Prokaryotes > Bacteria > other Gammaproteobacteria > Pseudomonas)
The steps and any description are KEGG's general ones. This genome's genes are matched to them by orthology.
Class: Genetic Information Processing > Replication and repair

Genes
PSCI_0087: single-stranded-DNA-specific exonuclease RecJ [K07462; EC 3.1.-.-]
PSCI_1160: single-stranded DNA-binding protein [K03111]
recF (PSCI_1709): recombination protein F [K03629]
recO (PSCI_3042): DNA repair protein RecO [K03584]
recR (PSCI_3642): recombination protein RecR [K06187]
recA (PSCI_3188): recombinase A [K03553]
PSCI_1638: DNA polymerase I [K02335; EC 2.7.7.7]
ruvA (PSCI_3263): Holliday junction DNA helicase RuvA [K03550]
ruvB (PSCI_3264): Holliday junction DNA helicase RuvB [K03551; EC 5.6.2.4]
ruvC (PSCI_3262): Holliday junction resolvase [K01159; EC 3.1.21.10]
PSCI_1568: ATP-dependent DNA helicase RecG [K03655; EC 5.6.2.4]
PSCI_1716: ATP-dependent DNA helicase [K03655; EC 5.6.2.4]
PSCI_1076: exodeoxyribonuclease V, beta subunit [K03582; EC 3.1.11.5]
PSCI_1077: exodeoxyribonuclease V, gamma subunit [K03583; EC 3.1.11.5]
PSCI_1075: exodeoxyribonuclease V subunit alpha [K03581; EC 3.1.11.5]
dnaE (PSCI_3166): DNA polymerase III subunit alpha [K02337; EC 2.7.7.7]
PSCI_1710: DNA polymerase III subunit beta [K02338; EC 2.7.7.7]
PSCI_3639: DNA polymerase III subunits gamma and tau [K02343; EC 2.7.7.7]
holA (PSCI_2583): DNA polymerase III subunit delta [K02340; EC 2.7.7.7]
PSCI_5587: DNA polymerase III subunit delta' [K02341; EC 2.7.7.7]
PSCI_1304: exonuclease [K02342; EC 2.7.7.7]
PSCI_2619: exonuclease [K02342; EC 2.7.7.7]
PSCI_3605: DNA polymerase III subunit epsilon [K02342; EC 2.7.7.7]
PSCI_0698: DNA polymerase III subunit chi [K02339; EC 2.7.7.7]
PSCI_2226: primosome assembly protein PriA [K04066; EC 5.6.2.4]
